Coenzyme A biosynthesis in Corynebacterium epidermidicanis

Class: Cofactor biosynthesis. Proteins placed by automatic annotation (unreviewed entries).

Sub-pathway: CoA from (R)-pantothenate
Step 1 of 5: pantothenate kinase (EC 2.7.1.33). Genes: coaA (CEPID_04405, A0A0G3GV94)
  (R)-pantothenate + ATP = (R)-4'-phosphopantothenate + ADP + H(+) [RHEA:16373]
Step 3 of 5: phosphopantothenoylcysteine decarboxylase (EC 4.1.1.36); phosphopantothenate--cysteine ligase (CTP) (EC 6.3.2.5). Genes: coaBC (CEPID_06850, A0A0G3GUN3)
  N-[(R)-4-phosphopantothenoyl]-L-cysteine + H(+) = (R)-4'-phosphopantetheine + CO2 [RHEA:16793]
  (R)-4'-phosphopantothenate + L-cysteine + CTP = N-[(R)-4-phosphopantothenoyl]-L-cysteine + CMP + diphosphate + H(+) [RHEA:19397]
Step 4 of 5: pantetheine-phosphate adenylyltransferase (EC 2.7.7.3). Genes: coaD (CEPID_05605, A0A0G3GVS8)
  (R)-4'-phosphopantetheine + ATP + H(+) = 3'-dephospho-CoA + diphosphate [RHEA:19801]
Step 5 of 5: dephospho-CoA kinase (EC 2.7.1.24). Genes: coaE (CEPID_05725, A0A0G3GPC3)
  3'-dephospho-CoA + ATP = ADP + CoA + H(+) [RHEA:18245]
